A KEGG organism pathway
Organism: Pedobacter paludisoli MW01-1-1 (Prokaryotes > Bacteria > Bacteroidota > Sphingobacteriales)
Derived from the reference map by orthology, which does not show that the pathway is active here.
Only part of this genome's gene assignments is listed here.

Reaction sequence 1 (genes listed for only part of it)
Step 1: Ammonia => L-Glutamine. Reaction R00253.
Step 2: L-Glutamine => Carbamoyl phosphate. 2 ATP + L-Glutamine + HCO3- + H2O <=> 2 ADP + Orthophosphate + L-Glutamate + Carbamoyl phosphate (R00575, EC 6.3.5.5). Catalysed by carbamoyl-phosphate synthase large subunit: carB (ACJVDK_15410); carbamoyl-phosphate synthase small subunit: carA (ACJVDK_18185).
Step 3: Carbamoyl phosphate => L-Citrulline. Reaction R01398.
Step 4: L-Citrulline => N-(L-Arginino)succinate. ATP + L-Citrulline + L-Aspartate <=> AMP + Diphosphate + N-(L-Arginino)succinate (R01954, EC 6.3.4.5). Catalysed by argininosuccinate synthase: argG (ACJVDK_15960).
Step 5: N-(L-Arginino)succinate => L-Arginine. N-(L-Arginino)succinate <=> Fumarate + L-Arginine (R01086, EC 4.3.2.1). Catalysed by argininosuccinate lyase: argH (ACJVDK_16010).
Step 6: L-Arginine => CO2 + Ammonia. Reaction R13308.

Further reactions
N-Acetyl-L-glutamate 5-phosphate => N-Acetyl-L-glutamate 5-semialdehyde. N-Acetyl-L-glutamate 5-semialdehyde + Orthophosphate + NADP+ <=> N-Acetyl-L-glutamate 5-phosphate + NADPH + H+ (R03443, EC 1.2.1.38). Catalysed by N-acetyl-gamma-glutamyl-phosphate reductase: argC (ACJVDK_15965).
L-Glutamine => Ammonia. L-Glutamine + H2O <=> L-Glutamate + Ammonia (R00256, EC 6.3.5.5). Catalysed by carbamoyl-phosphate synthase large subunit: carB; carbamoyl-phosphate synthase small subunit: carA.

This pathway is Arginine biosynthesis - Pedobacter paludisoli MW01-1-1.
KEGG pathway pedm00220
Class: Metabolism > Amino acid metabolism
